Organism: Streptomyces globosus. Proteins placed by automatic annotation (unreviewed entries).

Sub-pathway: S-adenosyl-L-methionine from L-methionine
Step 1 of 1: methionine adenosyltransferase (EC 2.5.1.6). Genes: metK (C0216_20770, A0A344U3T3)
  L-methionine + ATP + H2O = S-adenosyl-L-methionine + phosphate + diphosphate [RHEA:21080]

Pathway: S-adenosyl-L-methionine biosynthesis (amino-acid biosynthesis) in Streptomyces globosus.
